Lipoate biosynthesis in Basilea psittacipulmonis DSM 24701

Genome GCF_000743945.1 (Betaproteobacteria); 2 of 3 orthologous groups present.

- LipA, Lipoate synthase (COG0320; EC 2.8.1.8): IX83_RS00490 (WP_038497913.1, 315 aa)
- LipB, Lipoate-protein ligase B (COG0321; EC 2.3.1.181): IX83_RS00485 (WP_038497910.1, 218 aa)
Not found in this genome: LplA (COG0095)
